Pathway: Riboflavin metabolism - Cronobacter turicensis
KEGG pathway ctu00740
Organism: Cronobacter turicensis (Prokaryotes > Bacteria > Enterobacteria > Cronobacter)
Genes are placed on KEGG's reference pathway by orthology. The organism may not use every step.
Class: Metabolism > Metabolism of cofactors and vitamins

[Riboflavin biosynthesis, plants and bacteria, GTP => riboflavin/FMN/FAD (module M00125, complete in this genome)]
1. GTP => 2,5-Diamino-6-(5-phospho-D-ribosylamino)pyrimidin-4(3H)-one. GTP + 4 H2O <=> Formate + 2,5-Diamino-6-(5-phospho-D-ribosylamino)pyrimidin-4(3H)-one + 2 Orthophosphate (R00425, EC 3.5.4.25). Catalysed by GTP cyclohydrolase II: ribA (CTU_23440).
2. 2,5-Diamino-6-(5-phospho-D-ribosylamino)pyrimidin-4(3H)-one => 5-Amino-6-(5'-phosphoribosylamino)uracil. 2,5-Diamino-6-(5-phospho-D-ribosylamino)pyrimidin-4(3H)-one + H2O <=> 5-Amino-6-(5'-phosphoribosylamino)uracil + Ammonia (R03459, EC 3.5.4.26). Catalysed by diaminohydroxyphosphoribosylaminopyrimidine deaminase / 5-amino-6-(5-phosphoribosylamino)uracil reductase: ribD (CTU_09910).
3. 5-Amino-6-(5'-phosphoribosylamino)uracil => 5-Amino-6-(5'-phospho-D-ribitylamino)uracil. 5-Amino-6-(5'-phospho-D-ribitylamino)uracil + NADP+ <=> 5-Amino-6-(5'-phosphoribosylamino)uracil + NADPH + H+ (R03458, EC 1.1.1.193). Catalysed by diaminohydroxyphosphoribosylaminopyrimidine deaminase / 5-amino-6-(5-phosphoribosylamino)uracil reductase: ribD.
4. 5-Amino-6-(5'-phospho-D-ribitylamino)uracil => 5-Amino-6-(1-D-ribitylamino)uracil. 5-Amino-6-(5'-phospho-D-ribitylamino)uracil + H2O <=> 5-Amino-6-(1-D-ribitylamino)uracil + Orthophosphate (R07280, EC 3.1.3.104). Catalysed by FMN hydrolase / 5-amino-6-(5-phospho-D-ribitylamino)uracil phosphatase: ybjI (CTU_14460); FMN hydrolase / 5-amino-6-(5-phospho-D-ribitylamino)uracil phosphatase: yigB (CTU_02440).
5. New starting compound: D-Ribulose 5-phosphate => L-3,4-Dihydroxybutan-2-one 4-phosphate. D-Ribulose 5-phosphate <=> L-3,4-Dihydroxybutan-2-one 4-phosphate + Formate (R07281, EC 4.1.99.12). Catalysed by 3,4-dihydroxy 2-butanone 4-phosphate synthase: ribB (CTU_35180).
6. 5-Amino-6-(1-D-ribitylamino)uracil + L-3,4-Dihydroxybutan-2-one 4-phosphate => 6,7-Dimethyl-8-(D-ribityl)lumazine. 5-Amino-6-(1-D-ribitylamino)uracil + L-3,4-Dihydroxybutan-2-one 4-phosphate <=> 6,7-Dimethyl-8-(D-ribityl)lumazine + 2 H2O + Orthophosphate (R04457, EC 2.5.1.78). Catalysed by 6,7-dimethyl-8-ribityllumazine synthase: ribH (CTU_09920).
7. 6,7-Dimethyl-8-(D-ribityl)lumazine => Riboflavin. 2 6,7-Dimethyl-8-(D-ribityl)lumazine <=> Riboflavin + 5-Amino-6-(1-D-ribitylamino)uracil (R00066, EC 2.5.1.9). Catalysed by riboflavin synthase: ribE (CTU_19690).
8. Riboflavin => FMN. ATP + Riboflavin <=> ADP + FMN (R00549, EC 2.7.1.26). Catalysed by riboflavin kinase / FMN adenylyltransferase: ribF (CTU_06510).
9. FMN => FAD. ATP + FMN <=> Diphosphate + FAD (R00161, EC 2.7.7.2). Catalysed by riboflavin kinase / FMN adenylyltransferase: ribF.

[Further reactions]
- FMN => Riboflavin. FMN + H2O <=> Riboflavin + Orthophosphate (R00548, EC 3.1.3.102, 3.1.3.2). Catalysed by 4-phytase / acid phosphatase: appA (CTU_18700); FMN hydrolase / 5-amino-6-(5-phospho-D-ribitylamino)uracil phosphatase: ybjI; FMN hydrolase / 5-amino-6-(5-phospho-D-ribitylamino)uracil phosphatase: yigB.
- Riboflavin => Reduced riboflavin. Reduced riboflavin + NADP+ <=> Riboflavin + NADPH + H+ (R05707, EC 1.5.1.41). Catalysed by NAD(P)H-flavin reductase: fre (CTU_02740).
- FMN => Reduced FMN. Reduced FMN + NAD+ <=> FMN + NADH + H+ (R05705, EC 1.5.1.41). Catalysed by NAD(P)H-flavin reductase: fre.
- Dimethylallyl phosphate + Reduced FMN => Prenylated FMNH2. Dimethylallyl phosphate + Reduced FMN <=> Prenylated FMNH2 + Orthophosphate (R11225, EC 2.5.1.129). Catalysed by flavin prenyltransferase: ubiX (CTU_29390), pad1 (CTU_33080).
- FMN => Reduced FMN. Reduced FMN + NADP+ <=> FMN + NADPH + H+ (R05706, EC 1.5.1.38). Catalysed by FMN reductase: ssuE (CTU_15500).
- Riboflavin => Reduced riboflavin. Reduced riboflavin + NAD+ <=> Riboflavin + NADH + H+ (R09750, EC 1.5.1.41). Catalysed by NAD(P)H-flavin reductase: fre.
- Dimethylallyl diphosphate => Dimethylallyl phosphate. Dimethylallyl diphosphate + H2O <=> Dimethylallyl phosphate + Orthophosphate (R12896, EC 3.6.1.-). Catalysed by ADP-ribose diphosphatase: nudF (CTU_35120); phosphatase NudJ: nudJ (CTU_17120).
- Prenol => Dimethylallyl phosphate. Prenol + ATP <=> Dimethylallyl phosphate + ADP (R12897, EC 2.7.1.-). Catalysed by hydroxyethylthiazole kinase: thiM (CTU_27800).

[Compounds on the reference map, across all species]
FAD; GTP; FMN; D-Ribulose 5-phosphate; Dimethylallyl diphosphate; Riboflavin; Ribitol; Reduced riboflavin; 5-Amino-6-(5'-phosphoribosylamino)uracil; 2,5-Diamino-6-(5-phospho-D-ribosylamino)pyrimidin-4(3H)-one; FADH2; Prenol; Lumichrome; Reduced FMN; Dimethylbenzimidazole; 6,7-Dimethyl-8-(D-ribityl)lumazine; 5-Amino-6-(5'-phospho-D-ribitylamino)uracil; 5-Amino-6-(1-D-ribitylamino)uracil; 7-Hydroxy-6-methyl-8-ribityllumazine; L-3,4-Dihydroxybutan-2-one 4-phosphate; 2-Amino-5-formylamino-6-(5-phospho-D-ribosylamino)pyrimidin-4(3H)-one; 2,5-Diamino-6-(5-phospho-D-ribitylamino)pyrimidin-4(3H)-one; Dimethylallyl phosphate; Prenylated FMNH2

[Modules complete in this genome]
- Riboflavin biosynthesis, plants and bacteria, GTP => riboflavin/FMN/FAD (M00125)

[Related pathways]
- Pentose phosphate pathway; Pentose and glucuronate interconversions; Purine metabolism; Porphyrin metabolism; Terpenoid backbone biosynthesis
